Organism: Solihabitans fulvus. Proteins placed by automatic annotation (unreviewed entries).

Sub-pathway: pyridoxal 5'-phosphate from pyridoxine 5'-phosphate
Step 1 of 1: pyridoxal 5'-phosphate synthase (EC 1.4.3.5). Genes: pdxH (F0L68_10995, A0A5B2XJH2)
  pyridoxine 5'-phosphate + O2 = pyridoxal 5'-phosphate + H2O2 [RHEA:15149]
  pyridoxamine 5'-phosphate + O2 + H2O = pyridoxal 5'-phosphate + H2O2 + NH4(+) [RHEA:15817]

Pathway: pyridoxal 5'-phosphate salvage (cofactor metabolism) in Solihabitans fulvus.
